Streptomycin biosynthesis - Candidatus Nitrosacidococcus tergens
KEGG pathway ntg00521
Organism: Candidatus Nitrosacidococcus tergens (Prokaryotes > Bacteria > other Gammaproteobacteria > Nitrosacidococcus)
Derived from the reference map by orthology, which does not show that the pathway is active here.
Only part of this genome's gene assignments is listed here.
Class: Metabolism > Biosynthesis of other secondary metabolites

Streptomycin is an aminocyclitol-aminoglycoside antibiotic produced by Streptomyces griseus. Streptomycin consists of aminocyclitol (streptidine), 6-deoxyhexose (streptose), and N-methyl-L-glucosamine moieties, which are formed by independent biosynthetic pathways. All of the moieties are derived from D-glucose. The streptidine moiety is synthesized via myo-inositol, which is then oxidized at C-1 and transaminated to give scyllo-inosamine. After phosphorylation, the compound is transamidinated by arginine. The same procedure is repeated at the C-3 position. The streptose moiety is made from D-glucose via a dTDP-glucose pathway. The exact biosynthetic route for the N-methyl-L-glucosamine moiety is unknown, though the biosynthetic gene cluster have been proposed.

## dTDP-L-Rha biosynthesis, Glc-1P => dTDP-L-Rha (module M00793, complete in this genome)
(1) D-Glucose 1-phosphate => dTDP-glucose. dTTP + D-Glucose 1-phosphate <=> Diphosphate + dTDP-glucose (R02328, EC 2.7.7.24). Catalysed by glucose-1-phosphate thymidylyltransferase: rmlA (NSCAC_1314).
(2) dTDP-glucose => dTDP-4-oxo-6-deoxy-D-glucose. dTDP-glucose <=> dTDP-4-oxo-6-deoxy-D-glucose + H2O (R06513, EC 4.2.1.46). Catalysed by dTDP-glucose 4,6-dehydratase: rmlB (NSCAC_1315).
(3) dTDP-4-oxo-6-deoxy-D-glucose <=> dTDP-4-dehydro-beta-L-rhamnose (R06514, EC 5.1.3.13). Catalysed by dTDP-4-dehydrorhamnose 3,5-epimerase: rmlC (NSCAC_1313).
(4) dTDP-4-dehydro-beta-L-rhamnose => dTDP-L-rhamnose. dTDP-L-rhamnose + NADP+ <=> dTDP-4-dehydro-beta-L-rhamnose + NADPH + H+ (R02777, EC 1.1.1.133). Catalysed by dTDP-4-dehydrorhamnose reductase: rmlD (NSCAC_1312).

## Further reactions
  D-Glucose 1-phosphate <=> D-Glucose 6-phosphate (R08639, EC 5.4.2.2). Catalysed by phosphoglucomutase: pgm (NSCAC_1039); phosphomannomutase / phosphoglucomutase: algC (NSCAC_1698).
  1D-myo-Inositol 3-phosphate => myo-Inositol. 1D-myo-Inositol 3-phosphate + H2O <=> myo-Inositol + Orthophosphate (R01187, EC 3.1.3.25). Catalysed by myo-inositol-1(or 4)-monophosphatase: NSCAC_0864, suhB (NSCAC_1474).
  D-Glucose => D-Glucose 6-phosphate. ATP + D-Glucose <=> ADP + D-Glucose 6-phosphate (R00299, EC 2.7.1.2). Catalysed by glucokinase: glk (NSCAC_0941).

## Modules complete in this genome
  dTDP-L-Rha biosynthesis, Glc-1P => dTDP-L-Rha (M00793)
